MapMan bin: Cell cycle organisation > mitosis and meiosis > meiotic recombination > meiotic crossover > FANCM-MHF DNA remodeling complex > component MHF1
Species: Acer truncatum
Database: MapMan bin assignment (PLAZA 5.0)
Identifier: 13.3.5.5.4.2
Parent bin: Cell cycle organisation > mitosis and meiosis > meiotic recombination > meiotic crossover > FANCM-MHF DNA remodeling complex

Genes assigned to this bin (1):
- Atru.chr6.1912
